Biotin biosynthesis in Cytobacillus firmus

Class: Cofactor biosynthesis. Proteins placed by automatic annotation (unreviewed entries).

Sub-pathway: biotin from 7,8-diaminononanoate
Step 2 of 2: biotin synthase (EC 2.8.1.6). Genes: bioB (DFO70_10213, A0A366K1Y7)
  (4R,5S)-dethiobiotin + (sulfur carrier)-SH + 2 reduced [2Fe-2S]-[ferredoxin] + 2 S-adenosyl-L-methionine = (sulfur carrier)-H + biotin + 2 5'-deoxyadenosine + 2 L-methionine + 2 oxidized [2Fe-2S]-[ferredoxin] [RHEA:22060]
